AMP biosynthesis via de novo pathway in Sandaracinus amylolyticus

Class: Purine metabolism. Proteins placed by automatic annotation (unreviewed entries).

Sub-pathway: AMP from IMP
Step 1 of 2: adenylosuccinate synthase (EC 6.3.4.4). Genes: purA (DB32_003595, A0A0F6W3L8)
  IMP + L-aspartate + GTP = N(6)-(1,2-dicarboxyethyl)-AMP + GDP + phosphate + 2 H(+) [RHEA:15753]
Step 2 of 2: adenylosuccinate lyase (EC 4.3.2.2). Genes: DB32_002670 (A0A0F6W2E7)
  (2S)-2-[5-amino-1-(5-phospho-beta-D-ribosyl)imidazole-4-carboxamido]succinate = 5-amino-1-(5-phospho-beta-D-ribosyl)imidazole-4-carboxamide + fumarate [RHEA:23920]
  N(6)-(1,2-dicarboxyethyl)-AMP = fumarate + AMP [RHEA:16853]
